Organism: Beta vulgaris subsp. vulgaris
Source: MapMan bin assignment (MapMan store resource 534)

Genes assigned to this bin (3):
- bv2_039910_qhde
- bv2_039920_qgzi
- bv8_191530_yxnz

MapMan bin: Protein biosynthesis > ribosome biogenesis > large ribosomal subunit (LSU) > LSU proteome > component eL32
Identifier: 17.1.2.1.35
Parent bin: Protein biosynthesis > ribosome biogenesis > large ribosomal subunit (LSU) > LSU proteome
